Pantothenate and CoA biosynthesis in unclassified Porphyromonas (metagenomic species pangenome msp_1215)
Subsystem of Gut microbiome atlas model msp_1215, a genome-scale metabolic model of unclassified Porphyromonas (metagenomic species pangenome msp_1215). It holds 12 reactions.
The model file names no subsystems; reactions are grouped by the subsystem or pathway that their identifiers have in BiGG, VMH, KEGG or MetaCyc, so a group may be only a fragment of its pathway.

1. 2-Acetolactate pyruvate-lyase (carboxylating) (rxn00003), EC 2.2.1.6, 4.1.3.18
   2 Pyruvate + H+ -> CO2 + ALCTT  (cytosol)

2. 2,3-Dihydroxy-3-methylbutanoate hydro-lyase (rxn00898), EC 4.2.1.9
   2,3-Dihydroxy-isovalerate -> H2O + 3-Methyl-2-oxobutanoate  (cytosol)

3. 5,10-Methylenetetrahydrofolate:3-methyl-2-oxobutanoate (rxn00912), EC 2.1.2.11
   H2O + 3-Methyl-2-oxobutanoate + 5-10-Methylenetetrahydrofolate <-> Tetrahydrofolate + 2-Dehydropantoate  (cytosol)

4. (R)-Pantoate:NADP+ 2-oxidoreductase (rxn01790), EC 1.1.1.169
   NADPH + H+ + 2-Dehydropantoate -> NADP + Pantoate  (cytosol)

5. ATP:pantothenate 4'-phosphotransferase (rxn02128), EC 2.7.1.33, 2.7.1.34
   ATP + Pantetheine -> ADP + Phosphopantetheine  (cytosol)

6. ATP:pantetheine-4'-phosphate adenylyltransferase (rxn02175), EC 2.7.7.3
   ATP + Phosphopantetheine <-> PPi + Dephospho-CoA  (cytosol)

7. ATP:dephospho-CoA 3'-phosphotransferase (rxn00100), EC 2.7.1.24
   ATP + Dephospho-CoA -> ADP + CoA  (cytosol)

8. ATP:pantothenate 4'-phosphotransferase (rxn03047), EC 2.7.1.33
   ATP + N-Pantothenoylcysteine <-> ADP + (R)-4'-Phosphopantothenoyl-L-cysteine  (cytosol)

9. N-[(R)-4'-Phosphopantothenoyl]-L-cysteine carboxy-lyase (rxn02341), EC 4.1.1.36
   H+ + (R)-4'-Phosphopantothenoyl-L-cysteine -> CO2 + Phosphopantetheine  (cytosol)

10. CoA:apo-[acyl-carrier-protein] pantetheinephosphotransferase (rxn06023), EC 2.7.8.7
   CoA + apo-ACP -> Adenosine 3-5-bisphosphate + ACP  (cytosol)

11. ATP:pantothenate 4'-phosphotransferase (rxn12510), EC 2.7.1.33
   ATP + PAN -> ADP + 4-phosphopantothenate  (cytosol)

12. phosphopantothenate-cysteine ligase (rxn09177), EC 6.3.2.5
   CTP + L-Cysteine + 4-phosphopantothenate -> PPi + CMP + (R)-4'-Phosphopantothenoyl-L-cysteine  (cytosol)